AMP biosynthesis via de novo pathway in Alistipes communis

Class: Purine metabolism. Proteins placed by automatic annotation (unreviewed entries).

Sub-pathway: AMP from IMP
Step 1 of 2: adenylosuccinate synthase (EC 6.3.4.4). Genes: purA (A5CBH24_25990, A0A4Y1XPR5)
  IMP + L-aspartate + GTP = N(6)-(1,2-dicarboxyethyl)-AMP + GDP + phosphate + 2 H(+) [RHEA:15753]
Step 2 of 2: adenylosuccinate lyase (EC 4.3.2.2). Genes: A5CBH24_04780 (A0A3D3YPU9)
  (2S)-2-[5-amino-1-(5-phospho-beta-D-ribosyl)imidazole-4-carboxamido]succinate = 5-amino-1-(5-phospho-beta-D-ribosyl)imidazole-4-carboxamide + fumarate [RHEA:23920]
  N(6)-(1,2-dicarboxyethyl)-AMP = fumarate + AMP [RHEA:16853]
